Organism: Martelella mediterranea DSM 17316. Proteins placed by automatic annotation (unreviewed entries).

Member: 4-hydroxybenzoate polyprenyltransferase (EC 2.5.1.39). Genes: ubiA (Mame_02175, A0A1U9Z1N5)
  all-trans-octaprenyl diphosphate + 4-hydroxybenzoate = 4-hydroxy-3-(all-trans-octaprenyl)benzoate + diphosphate [RHEA:27782]
Member: 2-methoxy-6-polyprenyl-1,4-benzoquinol methylase (EC 2.1.1.201); demethylmenaquinone methyltransferase (EC 2.1.1.163). Genes: ubiE_3 (Mame_04346, A0A1U9Z7I1)
  a 2-methoxy-6-(all-trans-polyprenyl)benzene-1,4-diol + S-adenosyl-L-methionine = a 5-methoxy-2-methyl-3-(all-trans-polyprenyl)benzene-1,4-diol + S-adenosyl-L-homocysteine + H(+) [RHEA:28286]
  a 2-demethylmenaquinol + S-adenosyl-L-methionine = a menaquinol + S-adenosyl-L-homocysteine + H(+) [RHEA:42640]
Member: 3-demethylubiquinol 3-O-methyltransferase (EC 2.1.1.64); 2-polyprenyl-6-hydroxyphenol methylase (EC 2.1.1.222). Genes: ubiG (Mame_00870, A0A1U9YXT0)
  a 3-demethylubiquinol + S-adenosyl-L-methionine = a ubiquinol + S-adenosyl-L-homocysteine + H(+) [RHEA:44380]
  a 3-(all-trans-polyprenyl)benzene-1,2-diol + S-adenosyl-L-methionine = a 2-methoxy-6-(all-trans-polyprenyl)phenol + S-adenosyl-L-homocysteine + H(+) [RHEA:31411]
Other members. Genes: ubiH (Mame_01010, A0A1U9YY64), ubiF (Mame_03141, A0A1U9Z416), ubiB (Mame_04345, A0A1U9Z7D5)

Pathway: ubiquinone biosynthesis (cofactor biosynthesis) in Martelella mediterranea DSM 17316.
